Clusters of the STRING functional association network
Organism: Ralstonia insidiosa

Mixed, incl. PHB de-polymerase C-terminus, and Poly-beta-hydroxybutyrate polymerase, N-terminal domain: phbC, ACS15_1570, phbB-1, ACS15_1572, phaR, ACS15_1706, phaZ2, ACS15_2392, ACS15_2850, ACS15_4577, ACS15_5354
PHB de-polymerase C-terminus, and Poly-beta-hydroxybutyrate polymerase, N-terminal domain: ACS15_1706, phaZ2, ACS15_2392, ACS15_4577, ACS15_5354
Poly-hydroxybutyrate metabolic process: phbC, ACS15_1570, phbB-1, ACS15_1572, phaR
3-hydroxybutyrate dehydrogenase, and Acetoacetate decarboxylase: ACS15_1492, ACS15_1493, ACS15_1494, ACS15_4214, ACS15_4215
Short-chain dehydrogenase/reductase SDR, and Cyclic nucleotide-monophosphate binding domain: ACS15_0035, ACS15_0036, ACS15_0073, ACS15_0094, ACS15_0095, ACS15_0096, ACS15_0097, ACS15_0204, ACS15_0273, ACS15_1147, ACS15_1148, ACS15_1490, ACS15_1637, ACS15_1638, ACS15_1639, ACS15_2088, ACS15_2729, ACS15_2730, ACS15_2793, ACS15_2794, ACS15_2797, ACS15_2798, ACS15_2833, ACS15_3272, ACS15_3273, ACS15_3274, ACS15_3515, ACS15_3523, ACS15_3524, ACS15_3537, ACS15_3694, ACS15_3695, ACS15_3696, ACS15_3697, ACS15_4334, fabG3, ACS15_4361, ACS15_4362, ACS15_4363, ACS15_4364, ACS15_4368, ACS15_4399, ACS15_4496, ACS15_4588, ACS15_4613, ACS15_4818, ACS15_4850, ACS15_5604, ACS15_5754
Short-chain dehydrogenase/reductase SDR, and Crp-type HTH domain: ACS15_0035, ACS15_0036, ACS15_0073, ACS15_0094, ACS15_0095, ACS15_0096, ACS15_0097, ACS15_0204, ACS15_0273, ACS15_1147, ACS15_1148, ACS15_1490, ACS15_1637, ACS15_1638, ACS15_1639, ACS15_2088, ACS15_2833, ACS15_3515, ACS15_3523, ACS15_3524, ACS15_3537, ACS15_3694, ACS15_3695, ACS15_3696, ACS15_3697, ACS15_4334, fabG3, ACS15_4361, ACS15_4362, ACS15_4363, ACS15_4364, ACS15_4368, ACS15_4399, ACS15_4496, ACS15_4588, ACS15_4613, ACS15_4818, ACS15_4850, ACS15_5604, ACS15_5754
Short-chain dehydrogenase/reductase SDR, and Crp-type HTH domain: ACS15_0073, ACS15_0094, ACS15_0095, ACS15_0096, ACS15_0097, ACS15_0204, ACS15_0273, ACS15_1147, ACS15_1148, ACS15_1490, ACS15_2088, ACS15_2833, ACS15_3515, ACS15_3537, ACS15_3694, ACS15_3695, ACS15_3696, ACS15_3697, ACS15_4334, fabG3, ACS15_4361, ACS15_4362, ACS15_4363, ACS15_4364, ACS15_4368, ACS15_4399, ACS15_4496, ACS15_4588, ACS15_4613, ACS15_4818, ACS15_4850, ACS15_5604, ACS15_5754
Short-chain dehydrogenase/reductase SDR, and Helix_turn_helix, cAMP Regulatory protein: ACS15_0073, ACS15_0204, ACS15_0273, ACS15_1147, ACS15_1148, ACS15_1490, ACS15_2088, ACS15_2833, ACS15_3515, ACS15_3537, ACS15_4334, fabG3, ACS15_4361, ACS15_4362, ACS15_4363, ACS15_4364, ACS15_4368, ACS15_4399, ACS15_4496, ACS15_4588, ACS15_4613, ACS15_4818, ACS15_4850, ACS15_5604, ACS15_5754
Short-chain dehydrogenase/reductase SDR: ACS15_0073, ACS15_0204, ACS15_0273, ACS15_1147, ACS15_1148, ACS15_1490, ACS15_3537, ACS15_4334, ACS15_4363, ACS15_4364, ACS15_4368, ACS15_4399, ACS15_4613, ACS15_4818, ACS15_4850, ACS15_5604, ACS15_5754
KR domain: ACS15_0073, ACS15_0204, ACS15_0273, ACS15_1490, ACS15_4334, ACS15_4363, ACS15_4364, ACS15_4368, ACS15_4399, ACS15_4613, ACS15_4818
Short-chain dehydrogenase/reductase SDR: ACS15_0073, ACS15_0204, ACS15_1490, ACS15_4363, ACS15_4399, ACS15_4818
RNA polymerase, and Chromatin organization: ACS15_0013, rpoD, rpoZ, rpoC, rpoB
Helix_turn_helix, cAMP Regulatory protein, and Crp-like helix-turn-helix domain: ACS15_2088, ACS15_2833, ACS15_3515, ACS15_4496, ACS15_4588
Mixed, incl. Flavin containing amine oxidoreductase, and Transcription regulators MarR/SlyA-like: ACS15_1637, ACS15_1638, ACS15_1639, ACS15_3523, ACS15_3524
Mixed, incl. Protein of unknown function (DUF3562), and Crp-like helix-turn-helix domain: ACS15_2729, ACS15_2730, ACS15_3272, ACS15_3273, ACS15_3274
Mixed, incl. Phenylacetate catabolic process, and PhnB-like: ACS15_1340, paaD, paaF, ACS15_4653, ACS15_4654, ACS15_4655, ACS15_4880, ACS15_4881, paaJ, ACS15_4883, ACS15_4884, ACS15_4885, ACS15_4886, ACS15_4887, ACS15_4888, ACS15_4889, ACS15_4890, ACS15_4891, ACS15_4892
Mixed, incl. Phenylacetate catabolic process, and Enoyl-CoA hydratase/isomerase: ACS15_1340, paaD, paaF, ACS15_4653, ACS15_4654, ACS15_4655, ACS15_4880, ACS15_4881, paaJ, ACS15_4883, ACS15_4884, ACS15_4885
Phenylacetate catabolic process: ACS15_4881, paaJ, ACS15_4883, ACS15_4884, ACS15_4885
Mixed, incl. PhnB-like, and Nitrilotriacetate monooxygenase component A/pristinamycin IIA synthase subunit A: ACS15_4888, ACS15_4889, ACS15_4890, ACS15_4891, ACS15_4892
Mixed, incl. Zinc-binding dehydrogenase, and Acyl-coenzyme A thioesterase 13: ACS15_0999, ACS15_1000, ACS15_1001, mgsA, ACS15_1003, ACS15_1093, ACS15_1095, ACS15_1097, ACS15_1098, ACS15_1491, ACS15_1673, ACS15_1674, ACS15_1675, ACS15_1676, ACS15_1677, ACS15_1678, ACS15_1679, ACS15_1680, ACS15_1681, ACS15_2276, ACS15_3080, ACS15_3731, cca
Mixed, incl. Acyl-coenzyme A thioesterase 13, and Acyl-CoA dehydrogenase N terminal: ACS15_1093, ACS15_1491, ACS15_1673, ACS15_1674, ACS15_1675, ACS15_1676, ACS15_1677, ACS15_1678, ACS15_1679, ACS15_1680, ACS15_1681, ACS15_2276, ACS15_3080, ACS15_3731
Mixed, incl. Class II aldolase/adducin N-terminal, and Glutathione S-transferase, C-terminal domain: ACS15_1676, ACS15_1677, ACS15_1678, ACS15_1679, ACS15_1680, ACS15_1681
Mixed, incl. CoA hydrolase activity, and Serine hydrolase: ACS15_1093, ACS15_1491, ACS15_2276, ACS15_3080, ACS15_3731
Mixed, incl. tRNA 3-end processing, and Nucleobase cation symporter-1, NCS1: ACS15_0999, ACS15_1000, ACS15_1001, mgsA, ACS15_1003, cca
Mixed, incl. Steroid degradation, and SnoaL-like domain: ACS15_1932, ACS15_1933, ACS15_1934, ACS15_3458, ACS15_3459, ACS15_3460, ACS15_3461, ACS15_3462, ACS15_3973, ACS15_4329, ACS15_4330, ACS15_4331, ACS15_4332, ACS15_4333, ACS15_4335, ACS15_4337, ACS15_4341, ACS15_4342, ACS15_4343, ACS15_4346, ACS15_4347, ACS15_4349, ACS15_4350, ACS15_4352, ACS15_4353, ACS15_4359, ACS15_4360, ACS15_4365, ACS15_4366, ACS15_4367, ACS15_4369, ACS15_4370, ACS15_4371, ACS15_4374, ACS15_4375, ACS15_4376, ACS15_4377, ACS15_4380, ACS15_4382, ACS15_4383, hsaC, ACS15_4387, ACS15_4388, ACS15_4389, ACS15_4391, ACS15_4392, ACS15_4393, ACS15_4394, ACS15_4395, ACS15_4396, ACS15_4397, ACS15_4398, ACS15_4641, ACS15_5599
Mixed, incl. Steroid degradation, and SnoaL-like domain: ACS15_3973, ACS15_4329, ACS15_4330, ACS15_4331, ACS15_4332, ACS15_4333, ACS15_4335, ACS15_4337, ACS15_4341, ACS15_4342, ACS15_4343, ACS15_4346, ACS15_4347, ACS15_4349, ACS15_4350, ACS15_4352, ACS15_4353, ACS15_4365, ACS15_4366, ACS15_4367, ACS15_4369, ACS15_4370, ACS15_4371, ACS15_4374, ACS15_4375, ACS15_4376, ACS15_4377, ACS15_4380, ACS15_4382, ACS15_4383, hsaC, ACS15_4387, ACS15_4388, ACS15_4389, ACS15_4391, ACS15_4392, ACS15_4393, ACS15_4394, ACS15_4395, ACS15_4396, ACS15_4397, ACS15_4398, ACS15_5599
Mixed, incl. Steroid degradation, and SnoaL-like domain: ACS15_3973, ACS15_4329, ACS15_4330, ACS15_4331, ACS15_4332, ACS15_4333, ACS15_4335, ACS15_4337, ACS15_4341, ACS15_4342, ACS15_4343, ACS15_4346, ACS15_4347, ACS15_4349, ACS15_4350, ACS15_4365, ACS15_4366, ACS15_4367, ACS15_4374, ACS15_4375, ACS15_4376, ACS15_4377, ACS15_4380, ACS15_4382, ACS15_4383, hsaC, ACS15_4387, ACS15_4388, ACS15_4389, ACS15_4391, ACS15_4392, ACS15_4393, ACS15_4394, ACS15_4395, ACS15_4396, ACS15_4397, ACS15_4398, ACS15_5599
Mixed, incl. Steroid degradation, and SnoaL-like domain: ACS15_3973, ACS15_4329, ACS15_4330, ACS15_4331, ACS15_4332, ACS15_4333, ACS15_4337, ACS15_4341, ACS15_4342, ACS15_4343, ACS15_4346, ACS15_4347, ACS15_4349, ACS15_4350, ACS15_4366, ACS15_4367, ACS15_4374, ACS15_4375, ACS15_4376, ACS15_4377, ACS15_4380, ACS15_4382, ACS15_4383, hsaC, ACS15_4387, ACS15_4393, ACS15_4394, ACS15_4395, ACS15_4398
Mixed, incl. Steroid degradation, and SnoaL-like domain: ACS15_4329, ACS15_4337, ACS15_4349, ACS15_4350, ACS15_4366, ACS15_4367, ACS15_4374, ACS15_4375, ACS15_4376, ACS15_4377, ACS15_4380, ACS15_4382, ACS15_4383, hsaC, ACS15_4387, ACS15_4393, ACS15_4394, ACS15_4395, ACS15_4398
Steroid degradation, and SnoaL-like domain: ACS15_4329, ACS15_4337, ACS15_4349, ACS15_4350, ACS15_4366, ACS15_4367, hsaC, ACS15_4387, ACS15_4393, ACS15_4394, ACS15_4395, ACS15_4398
Steroid degradation: ACS15_4349, ACS15_4367, hsaC, ACS15_4387, ACS15_4393, ACS15_4394, ACS15_4395
Mixed, incl. Styrene degradation, and Nitronate monooxygenase: ACS15_4374, ACS15_4375, ACS15_4376, ACS15_4377, ACS15_4380, ACS15_4382, ACS15_4383
Mixed, incl. Sulfotransferase family, and Polyketide cyclase/dehydrase: ACS15_4341, ACS15_4342, ACS15_4343, ACS15_4346, ACS15_4347
Mixed, incl. Flavin reductase like domain, and Hexapeptide repeat of succinyl-transferase: ACS15_4388, ACS15_4389, ACS15_4392, ACS15_4396, ACS15_4397
Mixed, incl. Sialidase superfamily, and Histidine biosynthesis protein: ACS15_4352, ACS15_4353, ACS15_4369, ACS15_4370, ACS15_4371
Mixed, incl. Predicted metal-dependent hydrolase, and Pyridine nucleotide-disulphide oxidoreductase: ACS15_1932, ACS15_1933, ACS15_1934, ACS15_3458, ACS15_3459, ACS15_3460, ACS15_3461, ACS15_3462, ACS15_4359, ACS15_4360, ACS15_4641
Mixed, incl. Predicted metal-dependent hydrolase, and Epoxide hydrolase-like: ACS15_3458, ACS15_3459, ACS15_3460, ACS15_3461, ACS15_3462, ACS15_4641
Mixed, incl. PilZ domain, and DNA-binding HTH domain, TetR-type, conserved site: ACS15_0577, ACS15_0578, ACS15_0579, ACS15_0580, ACS15_0581, ACS15_0716, ACS15_3893, ACS15_3894, ACS15_5556, ACS15_5557, ACS15_5759
Mixed, incl. Type III secretion system flagellar brake protein YcgR, PilZN domain, and DNA-binding HTH domain, TetR-type, conserved site: ACS15_0716, ACS15_3893, ACS15_3894, ACS15_5556, ACS15_5557, ACS15_5759
Mixed, incl. Alkane catabolic process, and PilZ domain: ACS15_0577, ACS15_0578, ACS15_0579, ACS15_0580, ACS15_0581
